Clusters of the STRING functional association network
Organism: Oryza sativa Japonica Group
Each line gives the genes, then the name.

A0A0N7KL33, A0A0P0V3A3, A0A0P0WAX1, A0A0P0WKS6, A0A0P0WNR2, A0A0P0XV42, A0A0P0Y3T9, B7FAC7_ORYSJ, Q0JDB5_ORYSJ, Q10LS2_ORYSJ, Q10RH0_ORYSJ, Q2QXG2_ORYSJ, Q5JM77_ORYSJ, Q5JN79_ORYSJ, Q5W6T7_ORYSJ, Q6EPP0_ORYSJ, Q7XIV5_ORYSJ, Q7XIV7_ORYSJ, Q8LN40_ORYSJ, OFP8, Q94CV3_ORYSJ, Q94D96_ORYSJ, Q94JB6_ORYSJ -> Ovate protein family, C-terminal
A0A0N7KL33, A0A0P0V3A3, A0A0P0WAX1, A0A0P0WKS6, A0A0P0WNR2, A0A0P0XV42, Q0JDB5_ORYSJ, Q10LS2_ORYSJ, Q10RH0_ORYSJ, Q5JM77_ORYSJ, Q5JN79_ORYSJ, Q5W6T7_ORYSJ, Q7XIV5_ORYSJ, Q7XIV7_ORYSJ, OFP8, Q94CV3_ORYSJ, Q94D96_ORYSJ, Q94JB6_ORYSJ -> Ovate protein family, C-terminal
A0A0N7KL33, A0A0P0WAX1, A0A0P0WKS6, A0A0P0XV42, Q0JDB5_ORYSJ, Q10RH0_ORYSJ, Q5JM77_ORYSJ, Q7XIV7_ORYSJ, OFP8, Q94CV3_ORYSJ, Q94JB6_ORYSJ -> Ovate protein family, C-terminal
A0A0N7KL33, A0A0P0WAX1, A0A0P0WKS6, Q7XIV7_ORYSJ, Q94CV3_ORYSJ, Q94JB6_ORYSJ -> Transcription repressor OFP17, and Transcriptional repressor, ovate
A0A0P0Y3T9, B7FAC7_ORYSJ, Q2QXG2_ORYSJ, Q6EPP0_ORYSJ, Q8LN40_ORYSJ -> Ovate protein family
A0A0P0X7K1, A0A0P0YA85, C7J4M4_ORYSJ, Q0DZX4_ORYSJ, Q0JA71_ORYSJ, Q10GV8_ORYSJ, Q5JKX9_ORYSJ, Q5VP52_ORYSJ, Q60EI6_ORYSJ, Q6ET43_ORYSJ, Q6K8V9_ORYSJ, Q75M09_ORYSJ, Q8LQS5_ORYSJ -> Mixed, incl. Whirly transcription factor, and Single-stranded DNA-binding protein
A0A0P0X7K1, Q0JA71_ORYSJ, Q10GV8_ORYSJ, Q5JKX9_ORYSJ, Q5VP52_ORYSJ, Q60EI6_ORYSJ, Q6ET43_ORYSJ, Q6K8V9_ORYSJ -> Mixed, incl. Whirly transcription factor, and Single-stranded DNA-binding protein
A0A0P0YA85, C7J4M4_ORYSJ, Q0DZX4_ORYSJ, Q75M09_ORYSJ, Q8LQS5_ORYSJ -> Mixed, incl. Regulation of cell cycle checkpoint, and Dienelactone hydrolase
A0A0P0V1I7, A0A0P0WYU3, A0A0P0WZ40, A0A0P0X4Y5, OsJ_035393, Q10ML7_ORYSJ, Q5W6Y5_ORYSJ, Q6H7P9_ORYSJ, SPPL1, Q7XXF3_ORYSJ, Q8LNB7_ORYSJ -> Mixed, incl. Beta-L-arabinofuranosidase, GH127, and Lumenal side of membrane
A0A0P0X4Y5, OsJ_035393, Q10ML7_ORYSJ, Q5W6Y5_ORYSJ, Q7XXF3_ORYSJ, Q8LNB7_ORYSJ -> Mixed, incl. Transport of nucleotide sugars, and Casparian strip membrane protein/CASP-like protein
A0A0P0V1I7, A0A0P0WYU3, A0A0P0WZ40, Q6H7P9_ORYSJ, SPPL1 -> Beta-L-arabinofuranosidase, GH127, and Lumenal side of membrane
A0A0P0V3Y2, A0A0P0X3U4, A0A0P0X4J6, A0A0P0XBT1, petL, petN, Q0E172_ORYSJ, Q0JJ88_ORYSJ, Q60EW2_ORYSJ, Q655L5_ORYSJ, Q655Y7_ORYSJ, Q6H529_ORYSJ, Q6Z9E8_ORYSJ, Q6ZGV8_ORYSJ, Q851M5_ORYSJ, Q9FTU0_ORYSJ -> Mixed, incl. NFD6/NOXY2-like, and Cytochrome b6f complex
A0A0P0V3Y2, A0A0P0X3U4, A0A0P0X4J6, A0A0P0XBT1, Q0E172_ORYSJ, Q0JJ88_ORYSJ, Q655L5_ORYSJ, Q6H529_ORYSJ, Q6ZGV8_ORYSJ, Q851M5_ORYSJ -> Mixed, incl. NFD6/NOXY2-like, and CLU central domain
A0A0P0X3U4, Q655L5_ORYSJ, Q6H529_ORYSJ, Q6ZGV8_ORYSJ, Q851M5_ORYSJ -> Mixed, incl. CLU central domain, and Mitochondrion distribution
A0A0P0W0M7, C7IYS0_ORYSJ, Q0D8S4_ORYSJ, PUB57, PUB73, OsJ_015252 -> Mixed, incl. ICP0-binding domain of Ubiquitin-specific protease 7, and U-box domain
petL, petN, Q60EW2_ORYSJ, Q655Y7_ORYSJ, Q6Z9E8_ORYSJ, Q9FTU0_ORYSJ -> Mixed, incl. Cytochrome b6f complex, and Cytochrome oxidase c subunit VIb
A0A0P0XWT2, A0A0P0Y4A8, A0A0P0Y4S7, A3C421_ORYSJ, pinA, RASI, OsJ_000980, Q10AI2_ORYSJ, BURP7, Q653S1_ORYSJ, Q67WV0_ORYSJ, Q69SP9_ORYSJ, Q6ASW6_ORYSJ, Q6EP94_ORYSJ, Q6EQW2_ORYSJ, BURP2, Q6I638_ORYSJ, Q6K4S7_ORYSJ, HDR1, Q6K7H0_ORYSJ, Q6Z711_ORYSJ, Q75IL5_ORYSJ, Q7G2B6_ORYSJ, Q7XU42_ORYSJ, OJ1007_H09.101, Q8S9Z3_ORYSJ -> Mostly uncharacterized, incl. Chalcone isomerase, and DREPP family
A0A0P0XWT2, pinA, BURP7, Q653S1_ORYSJ, Q67WV0_ORYSJ, Q69SP9_ORYSJ, Q6ASW6_ORYSJ, Q6EP94_ORYSJ, Q6EQW2_ORYSJ, BURP2, Q6I638_ORYSJ, Q6K4S7_ORYSJ, Q6K7H0_ORYSJ, Q75IL5_ORYSJ, Q7G2B6_ORYSJ, Q7XU42_ORYSJ, Q8S9Z3_ORYSJ -> Mixed, incl. Chalcone isomerase, and Putative S-adenosyl-L-methionine-dependent methyltransferase
pinA, BURP7, Q653S1_ORYSJ, Q67WV0_ORYSJ, Q69SP9_ORYSJ, Q6ASW6_ORYSJ, BURP2, Q6I638_ORYSJ, Q6K4S7_ORYSJ, Q75IL5_ORYSJ, Q7G2B6_ORYSJ, Q8S9Z3_ORYSJ -> Mixed, incl. BURP domain-containing protein, and DREPP family
pinA, BURP7, BURP2, Q6I638_ORYSJ, Q6K4S7_ORYSJ -> DREPP family, and BURP domain-containing protein
A0A0P0XWT2, Q6EP94_ORYSJ, Q6EQW2_ORYSJ, Q6K7H0_ORYSJ, Q7XU42_ORYSJ -> Chalcone isomerase, and Putative S-adenosyl-L-methionine-dependent methyltransferase
A3C421_ORYSJ, RASI, OsJ_000980, Q10AI2_ORYSJ, HDR1, Q6Z711_ORYSJ -> Mixed, incl. DREPP family, and DNA repair RAD52-like protein
A0A0P0WUP5, A0A0P0XGH0, A0A0P0XIW1, Q0J0G7_ORYSJ, Q10G08_ORYSJ, Q10LM8_ORYSJ, Q2QXH9_ORYSJ, Q2R2L6_ORYSJ, Q5KQK2_ORYSJ, Q5ZC42_ORYSJ, BC1L4, Q6F3B1_ORYSJ, Q6YZI7_ORYSJ, Q6ZLL0_ORYSJ, Q75M33_ORYSJ, Q7X7U7_ORYSJ, DREB2C -> Mixed, incl. FCS-Like Zinc finger 10/11, and Protein localization to cell cortex
A0A0P0XIW1, Q0J0G7_ORYSJ, Q2QXH9_ORYSJ, Q2R2L6_ORYSJ, Q5ZC42_ORYSJ, Q6F3B1_ORYSJ, Q6YZI7_ORYSJ, Q6ZLL0_ORYSJ, Q75M33_ORYSJ, Q7X7U7_ORYSJ, DREB2C -> Mixed, incl. Basic helix-loop-helix leucine zipper transcription factor, and FCS-Like Zinc finger 10/11
A0A0P0XIW1, Q0J0G7_ORYSJ, Q2R2L6_ORYSJ, Q6YZI7_ORYSJ, Q6ZLL0_ORYSJ, Q7X7U7_ORYSJ -> Mixed, incl. Basic helix-loop-helix leucine zipper transcription factor, and Stomatal movement
A0A0N7KPN0, A0A0N7KPS1, A0A0P0UXK0, A0A0P0V4P0, A0A0P0VEL5, A0A0P0VUL4, A0A0P0VXP7, A0A0P0WH29, A0A0P0X1A9, A0A0P0X302, A0A0P0X4N7, B7EH34_ORYSJ, B7EIQ8_ORYSJ, B9FCM4_ORYSJ, B9G045_ORYSJ, C7J4C3_ORYSJ, Q0D879_ORYSJ, Q0D8J8_ORYSJ, Q0DI99_ORYSJ, Q0DJF5_ORYSJ, Q0JC29_ORYSJ, Q10L09_ORYSJ, Q10N24_ORYSJ, Q10NE9_ORYSJ, Q2QQX1_ORYSJ, Q2QVD8_ORYSJ, Q2QWS8_ORYSJ, Q2QWT1_ORYSJ, Q337M4_ORYSJ, Q5JMG0_ORYSJ, Q5N9C0_ORYSJ, DPL2, Q60DI9_ORYSJ, Q60EG7_ORYSJ, Q65XR8_ORYSJ, Q69J35_ORYSJ, Q69NX3_ORYSJ, PROG1, Q69NY4_ORYSJ, Q69QQ8_ORYSJ, TULP12, Q69W91_ORYSJ, Q6AUF2_ORYSJ, Q6F2V2_ORYSJ, Q6F333_ORYSJ, Q6F3A1_ORYSJ, Q6K623_ORYSJ, Q6K976_ORYSJ, R40G3, Q6Z9F9_ORYSJ, Q6ZCP8_ORYSJ, Q6ZDP0_ORYSJ, Q7XIM4_ORYSJ, Q7XKK5_ORYSJ, Q7XPH5_ORYSJ, TULP7, Q84VC9_ORYSJ, Q8LQP4_ORYSJ, 24K23.2, Q94E65_ORYSJ -> Mostly uncharacterized, incl. Response to high light intensity, and Ricin B-like lectin EULS3-like
A0A0N7KPS1, A0A0P0UXK0, A0A0P0VEL5, A0A0P0VUL4, A0A0P0WH29, A0A0P0X1A9, A0A0P0X302, A0A0P0X4N7, B7EH34_ORYSJ, B9G045_ORYSJ, C7J4C3_ORYSJ, Q0DI99_ORYSJ, Q0JC29_ORYSJ, Q10L09_ORYSJ, Q10N24_ORYSJ, Q10NE9_ORYSJ, Q337M4_ORYSJ, Q5JMG0_ORYSJ, Q5N9C0_ORYSJ, Q60EG7_ORYSJ, Q69J35_ORYSJ, Q69QQ8_ORYSJ, TULP12, Q6AUF2_ORYSJ, Q6F2V2_ORYSJ, Q6F333_ORYSJ, Q6K976_ORYSJ, Q6ZCP8_ORYSJ, Q7XKK5_ORYSJ, TULP7, Q84VC9_ORYSJ, Q8LQP4_ORYSJ, 24K23.2 -> Mostly uncharacterized, incl. Large ribosomal RNA subunit accumulation protein YceD, and Tubby, C-terminal, conserved site
A0A0N7KPS1, A0A0P0WH29, A0A0P0X1A9, A0A0P0X4N7, Q0JC29_ORYSJ, Q10N24_ORYSJ, Q10NE9_ORYSJ, Q337M4_ORYSJ, Q69J35_ORYSJ, Q69QQ8_ORYSJ, TULP12, Q6F2V2_ORYSJ, Q6F333_ORYSJ, Q6K976_ORYSJ, Q7XKK5_ORYSJ, TULP7, 24K23.2 -> Mixed, incl. Large ribosomal RNA subunit accumulation protein YceD, and Tubby, C-terminal, conserved site
A0A0N7KPS1, A0A0P0WH29, A0A0P0X4N7, Q69J35_ORYSJ, Q6F2V2_ORYSJ, Q6F333_ORYSJ, 24K23.2 -> Mixed, incl. Ribulose bisphosphate carboxylase/oxygenase activase-like, and Plastid thylakoid
A0A0N7KKY4, A0A0N7KRC9, A0A0P0V9J7, A0A0P0V9X6, A0A0P0VGV8, A0A0P0VWV8, A0A0P0W0K1, A0A0P0W7M7, A0A0P0W811, A0A0P0WMT0, A0A0P0WX75, A0A0P0WXG6, A0A0P0X671, SAPK3, Q0D3H2_ORYSJ, SAPK2, Q0J2C1_ORYSJ, OsJ_027745, PP2C06, Q10MS2_ORYSJ, P2C32_ORYSJ, SAPK4, OsJ_003961, P2C08_ORYSJ, Q5Z7A8_ORYSJ, PYL9, OJ1362_D02.1, PP2C51, Q67TQ5_ORYSJ, OsJ_22185, P2C10_ORYSJ, Q67WQ6_ORYSJ, BZIP46, PYL3, Q6EN43_ORYSJ, PYL5, PP2C53, OJ1007_H05.6, PP2C50, BZIP23, TRAB1, SAPK6, SAPK10, SAPK1, SAPK9, PYL10, SAPK5, P2C37_ORYSJ, SAPK7, SAPK8, PP2C30, P2C29_ORYSJ, ABI5, Q8S1E8_ORYSJ -> Mixed, incl. Abscisic acid signaling pathway, and Abscisic acid binding
Q0JC29_ORYSJ, TULP12, Q6K976_ORYSJ, Q7XKK5_ORYSJ, TULP7 -> Large ribosomal RNA subunit accumulation protein YceD, and Tubby, C-terminal, conserved site
A0A0P0UXK0, A0A0P0VEL5, A0A0P0VUL4, A0A0P0X302, B7EH34_ORYSJ, B9G045_ORYSJ, C7J4C3_ORYSJ, Q0DI99_ORYSJ, Q10L09_ORYSJ, Q5JMG0_ORYSJ, Q5N9C0_ORYSJ, Q60EG7_ORYSJ, Q6AUF2_ORYSJ, Q6ZCP8_ORYSJ, Q84VC9_ORYSJ, Q8LQP4_ORYSJ -> Mostly uncharacterized, incl. BCAS3-like, and Regulation of cytokinetic process
A0A0P0VEL5, A0A0P0VUL4, A0A0P0X302, B7EH34_ORYSJ, B9G045_ORYSJ, C7J4C3_ORYSJ, Q5JMG0_ORYSJ, Q6ZCP8_ORYSJ, Q84VC9_ORYSJ, Q8LQP4_ORYSJ -> Mixed, incl. Regulation of cytokinetic process, and CAAX-box protein processing
A0A0P0X302, C7J4C3_ORYSJ, Q5JMG0_ORYSJ, Q6ZCP8_ORYSJ, Q8LQP4_ORYSJ -> NADH dehydrogenase complex assembly, and Chloroplast stroma
A0A0N7KKY4, A0A0N7KRC9, A0A0P0V9J7, A0A0P0V9X6, A0A0P0VGV8, A0A0P0VWV8, A0A0P0W0K1, A0A0P0W7M7, A0A0P0WMT0, A0A0P0WX75, A0A0P0WXG6, SAPK3, SAPK2, Q0J2C1_ORYSJ, OsJ_027745, PP2C06, Q10MS2_ORYSJ, P2C32_ORYSJ, SAPK4, OsJ_003961, P2C08_ORYSJ, Q5Z7A8_ORYSJ, PYL9, OJ1362_D02.1, PP2C51, Q67TQ5_ORYSJ, OsJ_22185, P2C10_ORYSJ, BZIP46, PYL3, Q6EN43_ORYSJ, PYL5, PP2C53, OJ1007_H05.6, PP2C50, BZIP23, TRAB1, SAPK6, SAPK10, SAPK1, SAPK9, PYL10, SAPK5, P2C37_ORYSJ, SAPK7, SAPK8, PP2C30, ABI5, Q8S1E8_ORYSJ -> Abscisic acid signaling pathway, and Abscisic acid binding
A0A0P0UXK0, Q0DI99_ORYSJ, Q10L09_ORYSJ, Q5N9C0_ORYSJ, Q6AUF2_ORYSJ -> Mixed, incl. BCAS3-like, and Aldolase-type TIM barrel
A0A0N7KPN0, A0A0P0V4P0, A0A0P0VXP7, B7EIQ8_ORYSJ, B9FCM4_ORYSJ, Q0D879_ORYSJ, Q0D8J8_ORYSJ, Q0DJF5_ORYSJ, Q2QQX1_ORYSJ, Q2QVD8_ORYSJ, Q2QWS8_ORYSJ, Q2QWT1_ORYSJ, DPL2, Q60DI9_ORYSJ, Q65XR8_ORYSJ, Q69NX3_ORYSJ, PROG1, Q69NY4_ORYSJ, Q69W91_ORYSJ, Q6F3A1_ORYSJ, Q6K623_ORYSJ, R40G3, Q6Z9F9_ORYSJ, Q6ZDP0_ORYSJ, Q7XIM4_ORYSJ, Q94E65_ORYSJ -> Mixed, incl. Ricin B-like lectin EULS3-like, and Lipocalin family conserved site
A0A0N7KPN0, A0A0P0V4P0, B7EIQ8_ORYSJ, Q0D879_ORYSJ, Q0D8J8_ORYSJ, Q0DJF5_ORYSJ, Q2QQX1_ORYSJ, Q2QVD8_ORYSJ, DPL2, Q60DI9_ORYSJ, Q69NX3_ORYSJ, PROG1, Q69NY4_ORYSJ, Q69W91_ORYSJ, Q6F3A1_ORYSJ, Q6ZDP0_ORYSJ, Q7XIM4_ORYSJ -> Mixed, incl. Fasciclin-like arabinogalactan protein 15/16/17/18, and Chlorophyll A-B binding protein
A0A0N7KPN0, A0A0P0V4P0, B7EIQ8_ORYSJ, Q0D879_ORYSJ, Q0DJF5_ORYSJ, Q2QQX1_ORYSJ, Q2QVD8_ORYSJ, Q69W91_ORYSJ, Q6F3A1_ORYSJ, Q6ZDP0_ORYSJ, Q7XIM4_ORYSJ -> Mixed, incl. Fasciclin-like arabinogalactan protein 15/16/17/18, and Chlorophyll A-B binding protein
A0A0N7KPN0, Q0D879_ORYSJ, Q2QVD8_ORYSJ, Q6F3A1_ORYSJ, Q6ZDP0_ORYSJ -> Mixed, incl. Uncharacterized protein At4g37920-like, and Fasciclin-like arabinogalactan protein 15/16/17/18
